Type IVB secretion/DNA transfer system in Candidatus Tenderia electrophaga

Genome GCA_001447805.1 (Gammaproteobacteria); 1 of 7 orthologous groups present.

- DotG, Type IVB secretion/DNA transfer system protein DotG/IcmE, contains pentapeptide repeats (COG1357): Tel_02550 (ALP52110.1, 125 aa), Tel_03260 (ALP52241.1, 257 aa), Tel_05835 (ALP52709.1, 306 aa), Tel_15555 (ALP54449.1, 123 aa)
Not found in this genome: DotC (COG6034), DotD (COG6035), DotE (COG6036), DotF (COG6037), DotH (COG6038), DotN (COG6039)
